# Mucin type O-glycan biosynthesis - Larimichthys crocea (large yellow croaker)
KEGG pathway lco00512
Organism: Larimichthys crocea (large yellow croaker) (Eukaryotes > Animals > Fishes > other Teleostei)
The steps and any description are KEGG's general ones. This genome's genes are matched to them by orthology.
Class: Metabolism > Glycan biosynthesis and metabolism

[O-glycan biosynthesis, mucin type core (module M00056, partly present)]
(1) [Protein]-L-serine + UDP-N-acetyl-D-galactosamine => Tn antigen. UDP-N-acetyl-D-galactosamine + [Protein]-L-serine <=> UDP + Tn antigen (R05907, EC 2.4.1.41). Catalysed by polypeptide N-acetylgalactosaminyltransferase: 104919646, galnt5 (104920076), galnt13 (104920086), galnt2 (104920154), 104920693, 104920694, galnt9 (104920856), 104921918, 104921929, galnt12 (104922063), galnt4 (104922064), galnt15 (104922866), galnt1 (104923017), galnt3 (104924191), 104926739, galnt17 (104927792), galnt18b (104930100), galnt14 (104930470), galnt6 (104932882), galnt7 (104933678), 104933792, galnt16 (104935354), galnt11 (104940096).
(2) Tn antigen => Thomsen-Friedenreich antigen. UDP-D-galactose + Tn antigen <=> UDP + Thomsen-Friedenreich antigen (R05908, EC 2.4.1.122). Catalysed by glycoprotein-N-acetylgalactosamine 3-beta-galactosyltransferase: c1galt1lb (104931958), c1galt1la (104932586), c1galt1a (104936167); C1GALT1-specific chaperone 1: c1galt1c1 (104919863).
(3) Thomsen-Friedenreich antigen => (Gal)1 (GalNAc)1 (GlcNAc)1 (Ser/Thr)1. UDP-N-acetyl-D-glucosamine + Thomsen-Friedenreich antigen <=> UDP + G00025 (R05912, EC 2.4.1.102). Catalysed by beta-1,3-galactosyl-O-glycosyl-glycoprotein beta-1,6-N-acetylglucosaminyltransferase: 104920349, 104920350; N-acetylglucosaminyltransferase 3, mucin type: gcnt3 (104917878); beta-1,6-N-acetylglucosaminyltransferase 4: 104926605, gcnt4a (104937872).
(4) From the product of step 1: Tn antigen => (GalNAc)1 (GlcNAc)1 (Ser/Thr)1. Reaction R05909. No gene is listed for this step.
(5) (GalNAc)1 (GlcNAc)1 (Ser/Thr)1 => (GalNAc)1 (GlcNAc)2 (Ser/Thr)1. UDP-N-acetyl-D-glucosamine + G00028 <=> UDP + G00029 (R05915, EC 2.4.1.148). Catalysed by N-acetylglucosaminyltransferase 3, mucin type: gcnt3.
(6) From the product of step 1: Tn antigen => (GalNAc)1 (GlcNAc)1 (Ser/Thr)1. UDP-N-acetyl-D-glucosamine + Tn antigen <=> UDP + G00031 (R05910, EC 2.4.1.102). Catalysed by beta-1,3-galactosyl-O-glycosyl-glycoprotein beta-1,6-N-acetylglucosaminyltransferase: 104920349, 104920350.

[Further reactions]
- Tn antigen => Sialyl-Tn antigen. CMP-N-acetylneuraminate + Tn antigen <=> CMP + Sialyl-Tn antigen (R05911, EC 2.4.3.3). Catalysed by alpha-N-acetylgalactosaminide alpha-2,6-sialyltransferase (sialyltransferase 7A): 104937002, 104937003.
- Thomsen-Friedenreich antigen => Sialyl T antigen. CMP-N-acetylneuraminate + Thomsen-Friedenreich antigen <=> CMP + Sialyl T antigen (R05913, EC 2.4.3.4). Catalysed by beta-galactoside alpha-2,3-sialyltransferase (sialyltransferase 4A): 104928575; beta-galactoside alpha-2,3-sialyltransferase (sialyltransferase 4B): st3gal2 (104929147).
- Sialyl T antigen => (Gal)1 (GalNAc)1 (Neu5Ac)2 (Ser/Thr)1. CMP-N-acetylneuraminate + Sialyl T antigen <=> CMP + G00027 (R05914, EC 2.4.3.3, 2.4.3.7). Catalysed by N-acetylgalactosaminide alpha-2,6-sialyltransferase (sialyltransferase 7C): st6galnac3 (109140213); N-acetylgalactosaminide alpha-2,6-sialyltransferase (sialyltransferase 7D): 104924497, 109142950; alpha-N-acetylgalactosaminide alpha-2,6-sialyltransferase (sialyltransferase 7A): 104937002, 104937003; alpha-N-acetylgalactosaminide alpha-2,6-sialyltransferase (sialyltransferase 7B): st6galnac2 (104935881), st6galnac (104936231).
- Thomsen-Friedenreich antigen => (Gal)1 (GalNAc)1 (Neu5Ac)1 (Ser/Thr)1. CMP-N-acetylneuraminate + Thomsen-Friedenreich antigen <=> CMP + G10794 (R12704, EC 2.4.3.3). Catalysed by alpha-N-acetylgalactosaminide alpha-2,6-sialyltransferase (sialyltransferase 7A): 104937002, 104937003; alpha-N-acetylgalactosaminide alpha-2,6-sialyltransferase (sialyltransferase 7B): st6galnac2, st6galnac.
- Thomsen-Friedenreich antigen => (Gal)1 (GalNAc)1 (GlcNAc)1 (Ser/Thr)1. UDP-N-acetyl-D-glucosamine + Thomsen-Friedenreich antigen <=> UDP + G13153 (R12705). Catalysed by beta-1,3-N-acetylglucosaminyltransferase 3: 104935378, b3gnt3 (109139021), 109139346, 109139347.
- (GalNAc)1 (GlcNAc)1 (Ser/Thr)1 => (Gal)1 (GalNAc)1 (GlcNAc)1 (Ser/Thr)1. UDP-D-galactose + G00031 <=> UDP + G00032 (R07628, EC 2.4.1.-). Catalysed by beta-1,4-galactosyltransferase 5: b4galt5 (104935810).
